Quorum sensing - Cycloclasticus sp. P1
KEGG pathway cyq02024
Organism: Cycloclasticus sp. P1 (Prokaryotes > Bacteria > other Gammaproteobacteria > Cycloclasticus)
Derived from the reference map by orthology, which does not show that the pathway is active here.
Class: Cellular Processes > Cellular community - prokaryotes

Interactions and regulation (reference wiring, genes placed by orthology):
* Q91_1997 [crp] induces expression of Q91_1152 [zur].

Genes:
* Q91_1553: putative host factor I protein [K03666]
* trpE (Q91_2001): Anthranilate synthase component I [K01657; EC 4.1.3.27]
* Q91_2000: Class I glutamine amidotransferase [K01658; EC 4.1.3.27]
* aroG2 (Q91_0081): Phospho-2-dehydro-3-deoxyheptonate aldolase,Phe-sensitive [K01626; EC 2.5.1.54]
* Q91_1626: AMP-dependent synthetase and ligase [K01897; EC 6.2.1.3]
* Q91_0698: Long-chain-fatty-acid-CoA-ligase RpfB [K01897; EC 6.2.1.3]
* Q91_0817: Long-chain acyl-CoA synthetase [K01897; EC 6.2.1.3]
* Q91_1997: Cyclic AMP receptor-like protein [K10914]
* Q91_1152: Transcriptional repressor of Zn transport system [K09823]
* ribD (Q91_1587): 5-amino-6-(5-phosphoribosylamino)uracil reductase / diaminohydroxyphosphoribosylaminopyrimidine deaminase [K11752; EC 3.5.4.26, 1.1.1.193]
* Q91_0929: hypothetical protein [K09936]
* Q91_1485: RND efflux system outer membrane lipoprotein [K18139]
* Q91_0948: Oligopeptide ABC transporter periplasmic component [K02035]
* Q91_0949: ABC transporter, permease protein [K02033]
* Q91_0950: ABC transporter, permease protein [K02034]
* Q91_0952: Oligopeptide/dipeptide ABC transporter, ATPase subunit [K02031, K02032]
* Q91_2253: Protein translocase subunit yidC [K03217]
* secE (Q91_1728): Protein translocase subunit secE/sec61 gamma [K03073]
* Q91_1446: hypothetical protein [K03075]
* secY (Q91_1695): Preprotein translocase subunit secY [K03076]
* yajC (Q91_1266): Preprotein translocase subunit YajC [K03210]
* Q91_0375: Preprotein translocase, SecA subunit [K03070; EC 7.4.2.8]
* Q91_1808: cell division transporter substrate-binding protein FtsY [K03110]
* secB (Q91_0033): preprotein translocase subunit SecB [K03071]
* Q91_0850: GTP-binding export factor binds to signal sequence, GTP and RNA [K03106; EC 3.6.5.4]
